Exchange and demand reactions in Caldisphaera lagunensis DSM 15908
Subsystem of KBase model GCF_000317795.1, a genome-scale metabolic model of Caldisphaera lagunensis DSM 15908. It holds 57 reactions.

Boundary reactions, extracellular space, leaves the system: Arsenate; Gly-Gln; CO2; Vitamin B12r; Gly-Tyr; Gly-Phe; N2; ala-L-asp-L; Glycerol-3-phosphate; Gly-Cys; Thiamin; ala-L-glu-L; Gly-Leu; L-Isoleucine; Cytosine; Hg2+; gly-glu-L; met-L-ala-L; D-mannose-6-phosphate; Ala-His; Uracil; Gly-Met; L-Leucine; Cys-Gly; ala-L-Thr-L; Ala-Gln; L-Valine; Cd2+; Arsenite; Cbl; L-alanylglycine; Ala-Leu; gly-pro-L; gly-asn-L; gly-asp-L; Vitamin B12; Pb; Allantoin.

Boundary reactions, extracellular space, both ways: Co2+; Mg; Cl-; Mn2+; Zn2+; fe3; D-Glucose; NH3; Phosphate; Ca2+; K+; O2; H+; H2O; Cu2+; Sulfate.

Boundary reactions, cytosol, leaves the system: glycogen(n-1); S-Adenosyl-4-methylthio-2-oxobutanoate; Biomass.